Organism: Lotus japonicus
Source: MapMan bin assignment (PLAZA 5.0)

Genes assigned to this bin (1):
- Lj3g0018425

MapMan bin: RNA biosynthesis > RNA polymerase II-dependent transcription > transcription co-activation > MEDIATOR complex > head module > component MED8
Identifier: 15.3.4.4.1.2
Parent bin: RNA biosynthesis > RNA polymerase II-dependent transcription > transcription co-activation > MEDIATOR complex > head module
